Organism: Solanum lycopersicum
Source: MapMan bin assignment (PLAZA 5.0)

Genes assigned to this bin (3):
- LOC101264278 (paired amphipathic helix protein Sin3-like 2)
- LOC101261776 (paired amphipathic helix protein Sin3-like 2)
- LOC101253486 (paired amphipathic helix protein Sin3-like 4)

MapMan bin: Chromatin organisation > post-translational histone modification > histone deacetylation > HD1 histone deacetylase family > class-I histone deacetylase activities > SNL-HDA19 histone deacetylase complex > key scaffold component SNL
Identifier: 12.3.2.1.1.2.2
Parent bin: Chromatin organisation > post-translational histone modification > histone deacetylation > HD1 histone deacetylase family > class-I histone deacetylase activities > SNL-HDA19 histone deacetylase complex
